One subsystem of EMBL GEMs Rhodococcus kunmingensis DSM 45001, a genome-scale metabolic model of Rhodococcus kunmingensis DSM 45001: 5 reactions and 4 genes.
The model file names no subsystems; reactions are grouped by the subsystem or pathway that their identifiers have in BiGG, VMH, KEGG or MetaCyc, so a group may be only a fragment of its pathway.

1. FMNH2 dependent monooxygenase
   Reduced FMN + O2 + Taurine => Aminoacetaldehyde + FMN + H+ + H2O + Sulfite  (cytosol)
   Genes: WP_084436893.1

2. Aminoacetaldehyde oxidation
   Aminoacetaldehyde + H2O + Nicotinamide adenine dinucleotide => Glycine + 2 H+ + Nicotinamide adenine dinucleotide - reduced  (cytosol)
   Genes: WP_068278843.1

3. Thiosulfate Reductase, EC 2.8.1.3
   2 Reduced glutathione + Thiosulfate <=> Oxidized glutathione + Hydrogen sulfide + Sulfite  (cytosol)

4. MSHAMID
   H2O + Bimane conjugated mycothiol (mtb) => 1D-myo-inositol 2-deoxy-D-glucopyranoside + Acetyl-cystine-bimane  (cytosol)
   Genes: WP_068280884.1

5. Mycothiol synthase
   Acetyl-CoA + Cys-1D-myo-inositol 2-deoxy-D-glucopyranoside => Coenzyme A + Mycothiol (reduced)  (cytosol)
   Genes: WP_068272759.1

Subsystem: Sulfur metabolism